Other glycan degradation - Parabacteroides distasonis
KEGG pathway pdi00511
Organism: Parabacteroides distasonis (Prokaryotes > Bacteria > Bacteroidota > Parabacteroides)
Derived from the reference map by orthology, which does not show that the pathway is active here.
Class: Metabolism > Glycan biosynthesis and metabolism

[Genes]
* BDI_2946: glycoside hydrolase family 33, candidate sialidase [K01186; EC 3.2.1.18]
* BDI_0983: glycoside hydrolase family 2, candidate beta-galactosidase [K01190; EC 3.2.1.23]
* BDI_3103: glycoside hydrolase family 2, candidate beta-glycosidase [K01190; EC 3.2.1.23]
* BDI_1976: glycoside hydrolase family 2, candidate beta-galactosidase [K01190; EC 3.2.1.23]
* BDI_0230: glycoside hydrolase family 2, candidate beta-galactosidase [K01190; EC 3.2.1.23]
* BDI_3296: glycoside hydrolase family 2, candidate beta-glycosidase [K01190; EC 3.2.1.23]
* BDI_0665: glycoside hydrolase family 20, candidate beta-N-acetylhexosaminidase [K12373; EC 3.2.1.52]
* BDI_2521: glycoside hydrolase family 20, candidate beta-N-acetylhexosaminidase [K12373; EC 3.2.1.52]
* BDI_1272: glycoside hydrolase family 20, candidate beta-N-acetylhexosaminidase [K12373; EC 3.2.1.52]
* BDI_0050: glycoside hydrolase family 20, candidate beta-N-acetylhexosaminidase [K12373; EC 3.2.1.52]
* BDI_0244: glycoside hydrolase family 38 [K01191; EC 3.2.1.24]
* BDI_2739: glycoside hydrolase family 29 [K01206; EC 3.2.1.51]
* BDI_2423: glycoside hydrolase family 95 [K15923; EC 3.2.1.51]
* BDI_1787: glycoside hydrolase family 30, candidate beta-glycosidase [K01201; EC 3.2.1.45]
* BDI_3785: glycoside hydrolase family 30, candidate beta-glycosidase [K01201; EC 3.2.1.45]
* BDI_3128: conserved hypothetical protein [K17108; EC 3.2.1.45]
